Clusters of the STRING functional association network
Organism: Solanum tuberosum

WD repeat-containing protein DCAF7-like, and Peptidyl-threonine modification: M0ZIL8_SOLTU, M0ZR48_SOLTU, M1AVP2_SOLTU, M1BEZ7_SOLTU, M1DU76_SOLTU
PPIC-type PPIASE domain, and OCRE domain: M1BJN8_SOLTU, M1BRK7_SOLTU, M1BZH1_SOLTU, M1CSR8_SOLTU, M1D260_SOLTU
Mixed, incl. Ubiquitin-dependent ERAD pathway, and UBX domain: M0ZHE8_SOLTU, M0ZJ33_SOLTU, M0ZM28_SOLTU, BBR/BPC4, M0ZNJ2_SOLTU, M0ZQK0_SOLTU, M0ZRJ4_SOLTU, M0ZTP0_SOLTU, M0ZZD8_SOLTU, M0ZZV1_SOLTU, M1A087_SOLTU, M1A3J7_SOLTU, M1A3V0_SOLTU, M1A3V1_SOLTU, M1A4Z9_SOLTU, M1A648_SOLTU, M1A6F8_SOLTU, M1AAI0_SOLTU, M1AAQ2_SOLTU, M1AEE8_SOLTU, M1AP63_SOLTU, M1APK9_SOLTU, M1AV39_SOLTU, M1AVI1_SOLTU, M1AWH8_SOLTU, M1AWR8_SOLTU, M1AYQ7_SOLTU, M1B2P8_SOLTU, M1B7D4_SOLTU, M1BCN3_SOLTU, M1BD24_SOLTU, M1BE38_SOLTU, M1BJD2_SOLTU, M1BJM1_SOLTU, M1BLM2_SOLTU, M1BQM8_SOLTU, M1BRU8_SOLTU, M1BUP8_SOLTU, M1BXP5_SOLTU, M1BXP6_SOLTU, M1BY26_SOLTU, M1BYA4_SOLTU, M1C160_SOLTU, M1C6P2_SOLTU, M1C800_SOLTU, M1CI34_SOLTU, M1CJX5_SOLTU, M1CKM8_SOLTU, M1CR69_SOLTU, M1CVT0_SOLTU, M1D0U8_SOLTU, M1D381_SOLTU, M1D518_SOLTU, M1D690_SOLTU, M1E0V9_SOLTU
Mixed, incl. Ubiquitin-dependent ERAD pathway, and UBX domain: M0ZHE8_SOLTU, M0ZJ33_SOLTU, M0ZM28_SOLTU, BBR/BPC4, M0ZNJ2_SOLTU, M0ZQK0_SOLTU, M0ZRJ4_SOLTU, M0ZZV1_SOLTU, M1A087_SOLTU, M1A3J7_SOLTU, M1A3V0_SOLTU, M1A3V1_SOLTU, M1A4Z9_SOLTU, M1A648_SOLTU, M1A6F8_SOLTU, M1AAI0_SOLTU, M1AAQ2_SOLTU, M1AEE8_SOLTU, M1AP63_SOLTU, M1AV39_SOLTU, M1AVI1_SOLTU, M1AWR8_SOLTU, M1AYQ7_SOLTU, M1B7D4_SOLTU, M1BCN3_SOLTU, M1BD24_SOLTU, M1BE38_SOLTU, M1BJD2_SOLTU, M1BJM1_SOLTU, M1BLM2_SOLTU, M1BQM8_SOLTU, M1BRU8_SOLTU, M1BUP8_SOLTU, M1BXP5_SOLTU, M1BXP6_SOLTU, M1BY26_SOLTU, M1BYA4_SOLTU, M1C160_SOLTU, M1C800_SOLTU, M1CI34_SOLTU, M1CJX5_SOLTU, M1CKM8_SOLTU, M1CR69_SOLTU, M1CVT0_SOLTU, M1D0U8_SOLTU, M1D518_SOLTU, M1E0V9_SOLTU
Mixed, incl. Ubiquitin-dependent ERAD pathway, and UBX domain: M0ZHE8_SOLTU, M0ZJ33_SOLTU, M0ZM28_SOLTU, BBR/BPC4, M0ZNJ2_SOLTU, M0ZZV1_SOLTU, M1A3J7_SOLTU, M1A3V0_SOLTU, M1A3V1_SOLTU, M1A4Z9_SOLTU, M1A648_SOLTU, M1A6F8_SOLTU, M1AAI0_SOLTU, M1AAQ2_SOLTU, M1AP63_SOLTU, M1AV39_SOLTU, M1AWR8_SOLTU, M1AYQ7_SOLTU, M1B7D4_SOLTU, M1BCN3_SOLTU, M1BD24_SOLTU, M1BE38_SOLTU, M1BJM1_SOLTU, M1BLM2_SOLTU, M1BRU8_SOLTU, M1BUP8_SOLTU, M1BXP5_SOLTU, M1BXP6_SOLTU, M1BY26_SOLTU, M1BYA4_SOLTU, M1C160_SOLTU, M1C800_SOLTU, M1CKM8_SOLTU, M1CR69_SOLTU, M1CVT0_SOLTU, M1D0U8_SOLTU, M1D518_SOLTU, M1E0V9_SOLTU
Mixed, incl. VCP-NPL4-UFD1 AAA ATPase complex, and UBX domain: M0ZHE8_SOLTU, M0ZJ33_SOLTU, M0ZM28_SOLTU, BBR/BPC4, M0ZZV1_SOLTU, M1A3V0_SOLTU, M1A3V1_SOLTU, M1A648_SOLTU, M1A6F8_SOLTU, M1AAI0_SOLTU, M1AP63_SOLTU, M1AWR8_SOLTU, M1AYQ7_SOLTU, M1B7D4_SOLTU, M1BE38_SOLTU, M1BJM1_SOLTU, M1BXP5_SOLTU, M1BXP6_SOLTU, M1BY26_SOLTU, M1BYA4_SOLTU, M1C160_SOLTU, M1C800_SOLTU, M1CVT0_SOLTU, M1D518_SOLTU
VCP-NPL4-UFD1 AAA ATPase complex, and UBX domain: M0ZHE8_SOLTU, M0ZJ33_SOLTU, M0ZM28_SOLTU, BBR/BPC4, M0ZZV1_SOLTU, M1A3V0_SOLTU, M1A3V1_SOLTU, M1A6F8_SOLTU, M1AAI0_SOLTU, M1AP63_SOLTU, M1AWR8_SOLTU, M1BE38_SOLTU, M1BJM1_SOLTU, M1BY26_SOLTU, M1BYA4_SOLTU, M1C160_SOLTU, M1C800_SOLTU, M1CVT0_SOLTU, M1D518_SOLTU
VCP-NPL4-UFD1 AAA ATPase complex, and UAS: M0ZHE8_SOLTU, M0ZM28_SOLTU, BBR/BPC4, M1A3V0_SOLTU, M1A3V1_SOLTU, M1A6F8_SOLTU, M1AAI0_SOLTU, M1AWR8_SOLTU, M1BJM1_SOLTU, M1BY26_SOLTU, M1C160_SOLTU, M1C800_SOLTU, M1CVT0_SOLTU
Ufd1-like, Nn domain, and Nuclear pore localisation protein Npl4, ubiquitin-like domain: M1A3V1_SOLTU, M1A6F8_SOLTU, M1BY26_SOLTU, M1C800_SOLTU, M1CVT0_SOLTU
SEP domain, and PUB domain: M0ZJ33_SOLTU, M0ZZV1_SOLTU, M1BE38_SOLTU, M1BYA4_SOLTU, M1D518_SOLTU
Mixed, incl. Sel1-like repeat, and MRH domain: M0ZNJ2_SOLTU, M1A3J7_SOLTU, M1A4Z9_SOLTU, M1BCN3_SOLTU, M1BD24_SOLTU, M1BLM2_SOLTU, M1BUP8_SOLTU, M1CKM8_SOLTU, M1CR69_SOLTU, M1D0U8_SOLTU
Mixed, incl. MRH domain, and ER ubiquitin ligase complex: M1BD24_SOLTU, M1BUP8_SOLTU, M1CKM8_SOLTU, M1CR69_SOLTU, M1D0U8_SOLTU
CDC48, domain 2, and Mitochondria fission 1 protein: M0ZQK0_SOLTU, M0ZRJ4_SOLTU, M1A087_SOLTU, M1AEE8_SOLTU, M1AVI1_SOLTU, M1BJD2_SOLTU, M1BQM8_SOLTU
Mixed, incl. Phagophore, and UBA-like domain: M0ZTP0_SOLTU, M0ZZD8_SOLTU, M1APK9_SOLTU, M1AWH8_SOLTU, M1B2P8_SOLTU, M1C6P2_SOLTU, M1D381_SOLTU, M1D690_SOLTU
Cholesterol binding, and E3 ubiquitin-protein ligase RNF5/RNF185-like: M1B9U5_SOLTU, M1BIC0_SOLTU, M1BYM1_SOLTU, M1C3R0_SOLTU, M1CG49_SOLTU, M1CR81_SOLTU, M1D7P6_SOLTU
Class I peroxisomal membrane protein import, and Peroxisomal membrane transport: B13G_14, M0ZFY6_SOLTU, M0ZK13_SOLTU, M0ZNC3_SOLTU, M0ZSY9_SOLTU, M0ZWN8_SOLTU, M0ZWT4_SOLTU, M1A101_SOLTU, M1A262_SOLTU, M1A371_SOLTU, M1A472_SOLTU, M1AAK5_SOLTU, M1AGT6_SOLTU, M1AI07_SOLTU, M1AI52_SOLTU, M1AKW5_SOLTU, M1AKW8_SOLTU, M1AN30_SOLTU, M1ANE8_SOLTU, M1ASF1_SOLTU, M1AV27_SOLTU, M1AW50_SOLTU, M1AZ85_SOLTU, M1BAM1_SOLTU, M1BAM2_SOLTU, M1BD37_SOLTU, M1BGG0_SOLTU, M1BKP7_SOLTU, M1BLE2_SOLTU, M1BRP5_SOLTU, M1BXV1_SOLTU, M1C483_SOLTU, M1C5U4_SOLTU, M1C9V5_SOLTU, M1CDG9_SOLTU, M1CGD3_SOLTU, M1CKS2_SOLTU, M1CKX5_SOLTU, M1CLB8_SOLTU, M1CNM3_SOLTU, M1CP02_SOLTU, M1CSE8_SOLTU, M1CZJ9_SOLTU, M1D1L1_SOLTU, M1D380_SOLTU, M1DAC1_SOLTU, M1DDE4_SOLTU, M1DFW1_SOLTU, M1DL24_SOLTU, M1DXP9_SOLTU, M1DZX4_SOLTU
Class I peroxisomal membrane protein import, and Peroxisomal membrane transport: B13G_14, M0ZFY6_SOLTU, M0ZK13_SOLTU, M0ZNC3_SOLTU, M0ZSY9_SOLTU, M0ZWN8_SOLTU, M1A101_SOLTU, M1A262_SOLTU, M1A371_SOLTU, M1A472_SOLTU, M1AAK5_SOLTU, M1AGT6_SOLTU, M1AI07_SOLTU, M1AI52_SOLTU, M1AKW5_SOLTU, M1AKW8_SOLTU, M1AN30_SOLTU, M1ANE8_SOLTU, M1ASF1_SOLTU, M1AV27_SOLTU, M1AW50_SOLTU, M1AZ85_SOLTU, M1BAM1_SOLTU, M1BAM2_SOLTU, M1BD37_SOLTU, M1BGG0_SOLTU, M1BKP7_SOLTU, M1BLE2_SOLTU, M1BRP5_SOLTU, M1C483_SOLTU, M1C5U4_SOLTU, M1C9V5_SOLTU, M1CKS2_SOLTU, M1CKX5_SOLTU, M1CLB8_SOLTU, M1CNM3_SOLTU, M1CP02_SOLTU, M1CSE8_SOLTU, M1CZJ9_SOLTU, M1D380_SOLTU, M1DFW1_SOLTU, M1DL24_SOLTU, M1DXP9_SOLTU, M1DZX4_SOLTU
Peroxisome organization, and Mpv17/PMP22: M0ZFY6_SOLTU, M0ZK13_SOLTU, M0ZNC3_SOLTU, M0ZSY9_SOLTU, M0ZWN8_SOLTU, M1A101_SOLTU, M1A262_SOLTU, M1A371_SOLTU, M1A472_SOLTU, M1AAK5_SOLTU, M1AGT6_SOLTU, M1AI07_SOLTU, M1AI52_SOLTU, M1AKW5_SOLTU, M1AKW8_SOLTU, M1AN30_SOLTU, M1ANE8_SOLTU, M1ASF1_SOLTU, M1AV27_SOLTU, M1AW50_SOLTU, M1BAM1_SOLTU, M1BAM2_SOLTU, M1BD37_SOLTU, M1BGG0_SOLTU, M1BKP7_SOLTU, M1BLE2_SOLTU, M1BRP5_SOLTU, M1C483_SOLTU, M1C5U4_SOLTU, M1C9V5_SOLTU, M1CKS2_SOLTU, M1CKX5_SOLTU, M1CLB8_SOLTU, M1CNM3_SOLTU, M1CP02_SOLTU, M1CSE8_SOLTU, M1D380_SOLTU, M1DXP9_SOLTU, M1DZX4_SOLTU
Peroxisome organization, and NAD transport: M0ZFY6_SOLTU, M0ZSY9_SOLTU, M0ZWN8_SOLTU, M1A101_SOLTU, M1A262_SOLTU, M1A371_SOLTU, M1A472_SOLTU, M1AAK5_SOLTU, M1AGT6_SOLTU, M1AI07_SOLTU, M1AI52_SOLTU, M1AKW5_SOLTU, M1AKW8_SOLTU, M1ANE8_SOLTU, M1ASF1_SOLTU, M1AV27_SOLTU, M1AW50_SOLTU, M1BAM1_SOLTU, M1BAM2_SOLTU, M1BD37_SOLTU, M1BKP7_SOLTU, M1BRP5_SOLTU, M1C483_SOLTU, M1C5U4_SOLTU, M1C9V5_SOLTU, M1CKS2_SOLTU, M1CKX5_SOLTU, M1CLB8_SOLTU, M1CNM3_SOLTU, M1CP02_SOLTU, M1CSE8_SOLTU, M1D380_SOLTU, M1DXP9_SOLTU, M1DZX4_SOLTU
Peroxisome organization: M0ZFY6_SOLTU, M0ZSY9_SOLTU, M0ZWN8_SOLTU, M1A101_SOLTU, M1A371_SOLTU, M1A472_SOLTU, M1AAK5_SOLTU, M1AGT6_SOLTU, M1AI07_SOLTU, M1AI52_SOLTU, M1AKW5_SOLTU, M1ANE8_SOLTU, M1ASF1_SOLTU, M1AV27_SOLTU, M1AW50_SOLTU, M1BAM1_SOLTU, M1BAM2_SOLTU, M1BKP7_SOLTU, M1BRP5_SOLTU, M1C5U4_SOLTU, M1C9V5_SOLTU, M1CKX5_SOLTU, M1CLB8_SOLTU, M1CNM3_SOLTU, M1CP02_SOLTU, M1CSE8_SOLTU, M1D380_SOLTU, M1DXP9_SOLTU, M1DZX4_SOLTU
Peroxisome organization: M0ZFY6_SOLTU, M0ZWN8_SOLTU, M1A101_SOLTU, M1A371_SOLTU, M1A472_SOLTU, M1AAK5_SOLTU, M1AGT6_SOLTU, M1AI07_SOLTU, M1AKW5_SOLTU, M1ANE8_SOLTU, M1ASF1_SOLTU, M1AV27_SOLTU, M1BAM1_SOLTU, M1BAM2_SOLTU, M1BKP7_SOLTU, M1C5U4_SOLTU, M1C9V5_SOLTU, M1CKX5_SOLTU, M1CNM3_SOLTU, M1CP02_SOLTU, M1CSE8_SOLTU, M1D380_SOLTU, M1DXP9_SOLTU, M1DZX4_SOLTU
Protein import into peroxisome membrane, and Peroxisome biogenesis: M0ZFY6_SOLTU, M1A101_SOLTU, M1A472_SOLTU, M1AAK5_SOLTU, M1AKW5_SOLTU, M1ANE8_SOLTU, M1AV27_SOLTU, M1BAM1_SOLTU, M1BAM2_SOLTU, M1CNM3_SOLTU, M1D380_SOLTU, M1DXP9_SOLTU
Protein import into peroxisome membrane, and Peroxisome biogenesis: M0ZFY6_SOLTU, M1A101_SOLTU, M1AAK5_SOLTU, M1AV27_SOLTU, M1BAM1_SOLTU, M1BAM2_SOLTU
Protein import into peroxisome matrix: M1A371_SOLTU, M1AGT6_SOLTU, M1AI07_SOLTU, M1ASF1_SOLTU, M1C9V5_SOLTU, M1CKX5_SOLTU
Endosomal Sorting Complex Required For Transport (ESCRT), and Regulator of Vps4 activity in the MVB pathway: M0ZG17_SOLTU, M0ZHG5_SOLTU, M0ZI26_SOLTU, M0ZKS3_SOLTU, M0ZMI4_SOLTU, M0ZNB1_SOLTU, M0ZPC6_SOLTU, M0ZPR0_SOLTU, M0ZRT5_SOLTU, M0ZS40_SOLTU, M1A138_SOLTU, M1A4E1_SOLTU, M1A7U6_SOLTU, M1AAI4_SOLTU, M1ABL9_SOLTU, M1ABM2_SOLTU, M1ABM3_SOLTU, M1ABX3_SOLTU, M1ACY8_SOLTU, M1AD41_SOLTU, M1AFF3_SOLTU, M1AG93_SOLTU, M1AGB9_SOLTU, M1AGD1_SOLTU, M1ASN9_SOLTU, M1AUA3_SOLTU, M1AXA2_SOLTU, M1AYC8_SOLTU, M1AZM5_SOLTU, M1B308_SOLTU, M1B5B1_SOLTU, M1B6C8_SOLTU, M1BAQ2_SOLTU, M1BH58_SOLTU, M1BKF1_SOLTU, M1BLC6_SOLTU, M1BPA9_SOLTU, M1BPR2_SOLTU, M1BPW6_SOLTU, M1BT12_SOLTU, LSD1, M1BWM2_SOLTU, M1C108_SOLTU, M1C1U1_SOLTU, M1C5B2_SOLTU, M1C845_SOLTU, M1CML0_SOLTU, M1CQ96_SOLTU, M1CTQ6_SOLTU, M1D092_SOLTU, M1D3S5_SOLTU, M1D3W9_SOLTU, M1D4W9_SOLTU, M1D746_SOLTU, M1D7Z1_SOLTU, M1DBT2_SOLTU, M1DLD9_SOLTU, M1DQM2_SOLTU, M1DZL0_SOLTU, M1E0Z0_SOLTU
Endosomal Sorting Complex Required For Transport (ESCRT), and Regulator of Vps4 activity in the MVB pathway: M0ZG17_SOLTU, M0ZHG5_SOLTU, M0ZI26_SOLTU, M0ZKS3_SOLTU, M0ZPC6_SOLTU, M0ZPR0_SOLTU, M0ZRT5_SOLTU, M0ZS40_SOLTU, M1A138_SOLTU, M1A4E1_SOLTU, M1A7U6_SOLTU, M1AAI4_SOLTU, M1ABL9_SOLTU, M1ABM2_SOLTU, M1ABM3_SOLTU, M1ACY8_SOLTU, M1AD41_SOLTU, M1AFF3_SOLTU, M1AG93_SOLTU, M1AGB9_SOLTU, M1AGD1_SOLTU, M1ASN9_SOLTU, M1AUA3_SOLTU, M1AXA2_SOLTU, M1AYC8_SOLTU, M1AZM5_SOLTU, M1B308_SOLTU, M1B5B1_SOLTU, M1B6C8_SOLTU, M1BAQ2_SOLTU, M1BH58_SOLTU, M1BKF1_SOLTU, M1BLC6_SOLTU, M1BPA9_SOLTU, M1BPR2_SOLTU, M1BPW6_SOLTU, LSD1, M1BWM2_SOLTU, M1C108_SOLTU, M1C1U1_SOLTU, M1C5B2_SOLTU, M1C845_SOLTU, M1CML0_SOLTU, M1CQ96_SOLTU, M1CTQ6_SOLTU, M1D092_SOLTU, M1D3W9_SOLTU, M1D4W9_SOLTU, M1D7Z1_SOLTU, M1DBT2_SOLTU, M1DLD9_SOLTU, M1DQM2_SOLTU, M1DZL0_SOLTU, M1E0Z0_SOLTU
Endosomal Sorting Complex Required For Transport (ESCRT): M0ZHG5_SOLTU, M0ZI26_SOLTU, M0ZKS3_SOLTU, M0ZPC6_SOLTU, M0ZPR0_SOLTU, M0ZRT5_SOLTU, M0ZS40_SOLTU, M1A138_SOLTU, M1A4E1_SOLTU, M1A7U6_SOLTU, M1AAI4_SOLTU, M1ABL9_SOLTU, M1ABM2_SOLTU, M1ABM3_SOLTU, M1ACY8_SOLTU, M1AFF3_SOLTU, M1AG93_SOLTU, M1AGD1_SOLTU, M1ASN9_SOLTU, M1AUA3_SOLTU, M1AYC8_SOLTU, M1AZM5_SOLTU, M1B308_SOLTU, M1B5B1_SOLTU, M1B6C8_SOLTU, M1BAQ2_SOLTU, M1BH58_SOLTU, M1BLC6_SOLTU, M1BPA9_SOLTU, M1BPR2_SOLTU, M1BPW6_SOLTU, LSD1, M1BWM2_SOLTU, M1C108_SOLTU, M1C1U1_SOLTU, M1C5B2_SOLTU, M1C845_SOLTU, M1CML0_SOLTU, M1CQ96_SOLTU, M1CTQ6_SOLTU, M1D092_SOLTU, M1D3W9_SOLTU, M1D4W9_SOLTU, M1D7Z1_SOLTU, M1DBT2_SOLTU, M1DLD9_SOLTU, M1DZL0_SOLTU, M1E0Z0_SOLTU
Endosomal Sorting Complex Required For Transport (ESCRT): M0ZHG5_SOLTU, M0ZI26_SOLTU, M0ZKS3_SOLTU, M0ZPC6_SOLTU, M0ZPR0_SOLTU, M0ZRT5_SOLTU, M0ZS40_SOLTU, M1A138_SOLTU, M1A4E1_SOLTU, M1A7U6_SOLTU, M1AAI4_SOLTU, M1ABL9_SOLTU, M1ABM2_SOLTU, M1ABM3_SOLTU, M1ACY8_SOLTU, M1AFF3_SOLTU, M1AG93_SOLTU, M1AGD1_SOLTU, M1ASN9_SOLTU, M1B308_SOLTU, M1B5B1_SOLTU, M1B6C8_SOLTU, M1BAQ2_SOLTU, M1BLC6_SOLTU, M1BPA9_SOLTU, M1BPR2_SOLTU, M1BPW6_SOLTU, LSD1, M1BWM2_SOLTU, M1C108_SOLTU, M1C5B2_SOLTU, M1C845_SOLTU, M1CML0_SOLTU, M1CQ96_SOLTU, M1CTQ6_SOLTU, M1D092_SOLTU, M1D3W9_SOLTU, M1D4W9_SOLTU, M1D7Z1_SOLTU, M1DBT2_SOLTU, M1DLD9_SOLTU, M1DZL0_SOLTU, M1E0Z0_SOLTU
Endosomal Sorting Complex Required For Transport (ESCRT): M0ZHG5_SOLTU, M0ZI26_SOLTU, M0ZKS3_SOLTU, M0ZPC6_SOLTU, M0ZPR0_SOLTU, M0ZRT5_SOLTU, M0ZS40_SOLTU, M1A138_SOLTU, M1A7U6_SOLTU, M1AAI4_SOLTU, M1ABL9_SOLTU, M1ABM3_SOLTU, M1ACY8_SOLTU, M1AFF3_SOLTU, M1AG93_SOLTU, M1AGD1_SOLTU, M1ASN9_SOLTU, M1B308_SOLTU, M1B5B1_SOLTU, M1B6C8_SOLTU, M1BAQ2_SOLTU, M1BLC6_SOLTU, M1BPA9_SOLTU, M1BPW6_SOLTU, M1BWM2_SOLTU, M1C108_SOLTU, M1C5B2_SOLTU, M1C845_SOLTU, M1CML0_SOLTU, M1CQ96_SOLTU, M1CTQ6_SOLTU, M1D092_SOLTU, M1D3W9_SOLTU, M1D7Z1_SOLTU, M1DZL0_SOLTU, M1E0Z0_SOLTU
ESCRT complex, and Multivesicular body membrane: M0ZHG5_SOLTU, M0ZI26_SOLTU, M0ZKS3_SOLTU, M0ZPC6_SOLTU, M0ZPR0_SOLTU, M0ZRT5_SOLTU, M0ZS40_SOLTU, M1A138_SOLTU, M1A7U6_SOLTU, M1AAI4_SOLTU, M1ABL9_SOLTU, M1ACY8_SOLTU, M1AFF3_SOLTU, M1AG93_SOLTU, M1AGD1_SOLTU, M1ASN9_SOLTU, M1B308_SOLTU, M1B5B1_SOLTU, M1B6C8_SOLTU, M1BAQ2_SOLTU, M1BLC6_SOLTU, M1BPA9_SOLTU, M1BPW6_SOLTU, M1BWM2_SOLTU, M1C108_SOLTU, M1C5B2_SOLTU, M1C845_SOLTU, M1CML0_SOLTU, M1CQ96_SOLTU, M1D3W9_SOLTU, M1E0Z0_SOLTU
ESCRT assembly domain, and Snf7: M0ZI26_SOLTU, M0ZKS3_SOLTU, M0ZPR0_SOLTU, M0ZS40_SOLTU, M1AAI4_SOLTU, M1AFF3_SOLTU, M1AG93_SOLTU, M1ASN9_SOLTU, M1B308_SOLTU, M1B5B1_SOLTU, M1BLC6_SOLTU, M1BPA9_SOLTU, M1BWM2_SOLTU, M1C845_SOLTU, M1CML0_SOLTU, M1CQ96_SOLTU
ESCRT assembly domain, and Snf8/Vps36 family: M0ZPR0_SOLTU, M0ZS40_SOLTU, M1ASN9_SOLTU, M1B5B1_SOLTU, M1BPA9_SOLTU, M1CML0_SOLTU, M1CQ96_SOLTU
Snf7: M0ZI26_SOLTU, M0ZKS3_SOLTU, M1AAI4_SOLTU, M1B308_SOLTU, M1BLC6_SOLTU, M1BWM2_SOLTU
Snf7 family, and Vacuolar protein sorting-associated protein 4, MIT domain: M0ZHG5_SOLTU, M0ZPC6_SOLTU, M0ZRT5_SOLTU, M1A138_SOLTU, M1ABL9_SOLTU, M1ACY8_SOLTU, M1B6C8_SOLTU, M1BPW6_SOLTU, M1C108_SOLTU, M1C5B2_SOLTU, M1D3W9_SOLTU, M1E0Z0_SOLTU
Vacuolar protein sorting-associated protein 4, MIT domain, and Vta1 like: M1ABL9_SOLTU, M1ACY8_SOLTU, M1BPW6_SOLTU, M1C108_SOLTU, M1C5B2_SOLTU
Snf7: M0ZHG5_SOLTU, M0ZRT5_SOLTU, M1A138_SOLTU, M1B6C8_SOLTU, M1D3W9_SOLTU
Cytoplasmic translational initiation, and Eukaryotic translation initiation factor 2B complex: M0ZLQ0_SOLTU, M0ZN23_SOLTU, M0ZTN6_SOLTU, M0ZUH2_SOLTU, ARC6, M0ZZY1_SOLTU, M1A0I0_SOLTU, M1AH31_SOLTU, M1AHP3_SOLTU, M1AJ32_SOLTU, M1AMJ1_SOLTU, M1AQQ5_SOLTU, M1ARB3_SOLTU, M1AST3_SOLTU, M1B248_SOLTU, M1B5C0_SOLTU, M1BA49_SOLTU, M1BE00_SOLTU, M1BE03_SOLTU, M1BE56_SOLTU, M1BG00_SOLTU, M1BJV6_SOLTU, M1BNZ4_SOLTU, M1BPJ8_SOLTU, M1BRF5_SOLTU, M1BYD6_SOLTU, M1C0L8_SOLTU, M1C1B5_SOLTU, M1C466_SOLTU, M1C613_SOLTU, M1C862_SOLTU, M1CEL8_SOLTU, M1CLC1_SOLTU, M1CMB4_SOLTU, M1CNG1_SOLTU, M1CNR2_SOLTU, M1CTD9_SOLTU, M1CWL7_SOLTU, M1CX90_SOLTU, M1CY77_SOLTU, M1CZJ7_SOLTU, M1D0F9_SOLTU, M1D0G0_SOLTU, M1D7J8_SOLTU, M1DEN2_SOLTU, M1DHD1_SOLTU, M1DKG7_SOLTU, M1DM84_SOLTU, M1DP52_SOLTU, M1DRV8_SOLTU, Q2V9B2_SOLTU, Q2XTB8_SOLTU
Formation of cytoplasmic translation initiation complex, and Eukaryotic translation initiation factor SUI1: M0ZLQ0_SOLTU, M0ZN23_SOLTU, ARC6, M0ZZY1_SOLTU, M1AH31_SOLTU, M1AHP3_SOLTU, M1AJ32_SOLTU, M1AQQ5_SOLTU, M1ARB3_SOLTU, M1B248_SOLTU, M1B5C0_SOLTU, M1BA49_SOLTU, M1BE00_SOLTU, M1BE03_SOLTU, M1BE56_SOLTU, M1BJV6_SOLTU, M1BNZ4_SOLTU, M1BPJ8_SOLTU, M1BRF5_SOLTU, M1BYD6_SOLTU, M1C0L8_SOLTU, M1C1B5_SOLTU, M1CEL8_SOLTU, M1CLC1_SOLTU, M1CNR2_SOLTU, M1CWL7_SOLTU, M1CX90_SOLTU, M1CY77_SOLTU, M1CZJ7_SOLTU, M1D0F9_SOLTU, M1D0G0_SOLTU, M1D7J8_SOLTU, M1DEN2_SOLTU, M1DHD1_SOLTU, M1DKG7_SOLTU, M1DM84_SOLTU, M1DP52_SOLTU, M1DRV8_SOLTU, Q2XTB8_SOLTU
Multivesicular body assembly, and ESCRT-II complex subunit: M0ZVD6_SOLTU, M0ZVU3_SOLTU, M1AJC0_SOLTU, M1ALM1_SOLTU, M1C7E2_SOLTU
Autophagy, and Prosthetic group metabolic process: M0ZGN2_SOLTU, M0ZGU8_SOLTU, M0ZIN6_SOLTU, M0ZUD5_SOLTU, M1A0Y8_SOLTU, M1A265_SOLTU, M1A2N7_SOLTU, M1A4V2_SOLTU, M1A5J7_SOLTU, M1A7G9_SOLTU, M1A7Z1_SOLTU, M1A9Y6_SOLTU, M1AC90_SOLTU, M1AHH1_SOLTU, M1AMG8_SOLTU, M1AMN7_SOLTU, M1ARD9_SOLTU, M1AS02_SOLTU, M1AS17_SOLTU, M1AU25_SOLTU, M1AVG9_SOLTU, M1AVH0_SOLTU, M1AXH6_SOLTU, M1AYH1_SOLTU, M1B566_SOLTU, M1B6W8_SOLTU, M1B7X3_SOLTU, M1B887_SOLTU, M1B9H6_SOLTU, M1BD47_SOLTU, M1BFB5_SOLTU, Atg6, JOKA2, M1BNU1_SOLTU, M1BQG1_SOLTU, M1BTY4_SOLTU, M1BY76_SOLTU, M1BZD2_SOLTU, MOCS3, ATG8CL, M1C676_SOLTU, M1C7J3_SOLTU, M1CAS2_SOLTU, M1CEM2_SOLTU, M1CF02_SOLTU, M1CFD7_SOLTU, M1CI56_SOLTU, M1CK48_SOLTU, M1CKU0_SOLTU, M1CSB8_SOLTU, M1CT04_SOLTU, M1CTB5_SOLTU, M1CTU7_SOLTU, M1CUY6_SOLTU, M1CW72_SOLTU, M1D0T7_SOLTU, M1D1J4_SOLTU, M1D3P6_SOLTU, M1D574_SOLTU, M1D707_SOLTU
